AGORA2 Yokenella regensburgei ATCC 43003: Exchange/demand reaction
Organism: Yokenella regensburgei ATCC 43003
251 reactions and 105 genes.

1. Demand for ATP, Cytosolic (DM_atp_c_)
   ATP + Water => ADP + proton + hydrogenphosphate  (cytosol)

2. DNA replication (dreplication)
   => DNA replication  (cytosol)
   Genes: g.23117.CDS.1403 and g.23117.CDS.4258 and g.23117.CDS.1031 and g.23117.CDS.2054 and g.23117.CDS.2949 and g.23117.CDS.1745 and g.23117.CDS.1351 and g.23117.CDS.993 and unknown genes and g.23117.CDS.91 and unknown gene and (g.23117.CDS.4292 or g.23117.CDS.1139) and g.23117.CDS.4310 and g.23117.CDS.2002 and g.23117.CDS.2423 and unknown genes and (g.23117.CDS.246 or g.23117.CDS.3190) and g.23117.CDS.1100 and unknown genes and g.23117.CDS.456

3. Protein biosynthesis (pbiosynthesis)
   => Protein biosynthesis  (cytosol)
   Genes: g.23117.CDS.603 and g.23117.CDS.4092 and (g.23117.CDS.1673 or g.23117.CDS.2666) and g.23117.CDS.1903 and g.23117.CDS.698 and g.23117.CDS.430 and g.23117.CDS.18 and g.23117.CDS.524 and (g.23117.CDS.2927 or g.23117.CDS.748) and g.23117.CDS.655 and g.23117.CDS.343 and unknown gene and g.23117.CDS.3117 and g.23117.CDS.551 and g.23117.CDS.1380 and g.23117.CDS.826 and g.23117.CDS.20 and g.23117.CDS.4216 and g.23117.CDS.1767 and g.23117.CDS.389 and g.23117.CDS.1004 and g.23117.CDS.1601 and g.23117.CDS.133 and g.23117.CDS.703 and g.23117.CDS.1271 and g.23117.CDS.2872 and g.23117.CDS.799 and g.23117.CDS.2277 and g.23117.CDS.3582 and g.23117.CDS.2748 and unknown gene and g.23117.CDS.3102 and g.23117.CDS.582 and g.23117.CDS.156 and g.23117.CDS.684 and g.23117.CDS.4346 and g.23117.CDS.885 and g.23117.CDS.3449 and unknown gene and g.23117.CDS.663 and g.23117.CDS.96 and g.23117.CDS.46 and (g.23117.CDS.1842 or g.23117.CDS.2928) and g.23117.CDS.1377 and g.23117.CDS.212 and g.23117.CDS.832 and g.23117.CDS.2193 and unknown gene and g.23117.CDS.1654 and g.23117.CDS.432 and g.23117.CDS.903 and g.23117.CDS.673 and g.23117.CDS.1336 and g.23117.CDS.1788 and g.23117.CDS.781 and g.23117.CDS.1133 and g.23117.CDS.69 and g.23117.CDS.624 and g.23117.CDS.8 and g.23117.CDS.621 and g.23117.CDS.813 and g.23117.CDS.2947 and g.23117.CDS.4 and g.23117.CDS.1292 and g.23117.CDS.3390 and g.23117.CDS.1646 and g.23117.CDS.388 and g.23117.CDS.861 and g.23117.CDS.3727 and g.23117.CDS.16 and g.23117.CDS.304 and g.23117.CDS.609 and g.23117.CDS.206 and g.23117.CDS.243 and g.23117.CDS.2832 and g.23117.CDS.3305 and g.23117.CDS.185

4. RNA transcription (rtranscription)
   => RNA transcription  (cytosol)
   Genes: g.23117.CDS.1947 and g.23117.CDS.4134 and unknown gene and g.23117.CDS.74 and g.23117.CDS.1280 and g.23117.CDS.564 and g.23117.CDS.1786 and g.23117.CDS.1196 and g.23117.CDS.863 and g.23117.CDS.991 and unknown gene and g.23117.CDS.1028 and g.23117.CDS.480

Boundary reactions, cytosol, leaves the system: 4-Hydroxy-benzyl alcohol; 5-deoxyribose; 5-Methylthio-D-ribose; S-Adenosyl-4-methylthio-2-oxobutanoate; Hydroquinone; Sodium; Biotin; 5-Deoxyadenosine; L-homocysteine; KDO(2)-lipid IV(A) with laurate; [ThiS protein].

Boundary reactions, cytosol, both ways: 4,5-dihydroxy-2,3-pentanedione; Produced biomass; Sulfur; Thiocarboxy-[ThiS protein].

Boundary reactions, extracellular space, both ways: 1,5-Diaminopentane; meso-2,6-Diaminoheptanedioate; 2-Dehydro-3-deoxy-D-gluconate; 2-Demethylmenaquinone 8; 2-o-methylfucose (rare sugar in rhamnogalacturonan II); 2-O-methylxylose (rare sugar in rhamnogalacturonan II); (3,4-dihydroxyphenyl)acetate; L-dopa; 3-deoxy-d-lyxo-heptulosaric acid (rare sugar in rhamnogalacturonan II); 3-Hydroxyphenylacetate; 3-methyl-2-oxopentanoate; 4-Aminobutanoate; 4-Aminobenzoate; (4-hydroxyphenyl)acetaldehyde; 5-Aminosalicylic Acid (Mesalamine); 5-Fluorouracil; 5-hydroxy-L-tryptophan; 7-Aminoclonazepam; L-cysteate(1-); Acetate; N-Acetyl-5-Aminosalicylic Acid; Acetaldehyde; Aceric acid (3-C-carboxy-5-deoxy-l-xylose) (rare sugar in rhamnogalacturonan II); N-acetyl-D-galactosamine; Dimer GalNAc-GlcA; Dimer GalNAc-IdoA; Dimer GalNAc-IdoA2S; N-acetyl-D-glucosamine; N-Acetylisoniazid; Adenosine; Adenosylcobalamin; 2-Oxoglutarate; D-alanine; L-alanine; L-alanyl-L-aspartate; L-alanyl-L-glutamine; L-alanyl-L-glutamate; L-alanylglycine; L-alanyl-L-histidine; L-alanyl-L-leucine; L-alanyl-L-threonine; 7-Amino Nitrozepam; D-Apiose (rare sugar in rhamnogalacturonan II); D-Arabinose; L-arabinose; Arbutin; L-arginine; arsenite; arsenate; L-aspartate; Butyrate; butanesulfonate; calcium(2+); Cob(I)alamin; Cob(II)alamin; Cadmium; cellobiose; Cellulose, chain length 500 glc_D assumed, DOI: 10.1002/anie.200460587; L-cysteinylglycine; Chloramphenicol; Citrate; Chloride; Carbon dioxide; Co2+; L-Carnitine; chondroitin sulfate A (GalNAc4S-GlcA) proteoglycan; Dimer GalNAc4S-GlcA; Not degradable product CSABCPASE_A/B, Gal4S-Gal-Xyl-L-Ser-protein; chondroitin sulfate B / dermatan sulfate (IdoA2S-GalNAc4S) proteoglycan; Dimer GalNAc4S-IdoA2S; chondroitin sulfate C (GalNAc6S-GlcA) proteoglycan; Dimer GalNAc6S-GlcA; Not degradable product CSABCPASE_C, Gal6S-Gal-Xyl-L-Ser-protein; crotonobetaine; Cu2+; Cyanate; Cytidine; Clonazepam; 2-deoxyadenosine; Deoxycytidine; Gemcitabine; 2,2-Difluorodeoxyuridine; Deoxyguanosine; Deoxyinosine; Dimethyl sulfide; Dimethyl sulfoxide; Dopamine; 2-deoxy-D-ribose; Deoxyuridine; Ethanolamine; ethanesulfonate; Ethanol; 5-Fluorocytosine; Fe2+; Fe3+; Ferrichrome; Formate; D-Fructose; L-Fucose 1-phosphate; L-fucose; Fumarate; D-Glucose 6-phosphate; D-Galactose; D-Galactonate; Carob galactomannan; galactitol; D-Galacturonate; D-Glucosamine; gamma-butyrobetaine; glycolaldehyde; D-glucose; Konjac glucomannan; D-gluconate; D-glucuronate; L-glutamine; L-glutamate; Glycine; Glycyl-L-asparagine; Glycyl-L-aspartate; glycine betaine; Glycerol; Glycerol 3-phosphate; Gly-Cys; Glycyl-L-glutamine; Glycyl-L-glutamate; Glycylleucine; Glycyl-L-methionine; Glycylphenylalanine; Glycylproline; Glycyl-L-tyrosine; Guanine; proton; Water; Hexadecanoate (n-C16:0); hexanesulfonate; Hg2+; L-histidine; Hypoxanthine; L-iduronate; L-isoleucine; Inosine; Isethionic acid; Isoniazid; potassium; 3-Deoxy-D-manno-2-octulosonate; D-lactate; L-lactate; Lactulose; L-leucine; L-lysine.

Boundary reactions, extracellular space, both ways: L-malate; Maltose; Maltohexaose; maltotriose; D-Mannose; D-Mannose 6-phosphate; mannotriose (beta-1,4); Melibiose; methanol; D-Methionine; L-methionine; L-methionyl-L-alanine; L-Methionine Sulfoxide; magnesium; Mn2+; D-Mannitol; 3-(n-Morpholino)Propanesulfonic Acid; Menaquinone 8; methanesulfonate; Sodium; Nitrosochloramphenicol; Ammonium; nickel; NMN; Nitrite; Nitrate; Nitrazepam, Benzalin, Neozepam; O2; octadecanoate (n-C18:0); Ornithine; oxalate(2-); Lead; p-Cresol; L-phenylalanine; hydrogenphosphate; Pimelate; (R)-Pantothenate; Propionate; Diphosphate; Phenylpropanoate; L-proline; Putrescine; Pyridoxamine; Pyridoxal; Pyridoxine; R406; R788 (Fostamatinib); Wine rhamnogalacturonan II, MW ~ 5-10 kDa, 37% galur, 16% rmn, 3% fuc-L, 11% arab-L, 6% gal, 5% glcur, 4% 2omfuc, 3% 2omxyl, 6% ... <Preview truncated at 128 characters>; D-ribose; L-Rhamnose; Salicin; D-glucitol; D-serine; L-serine; Siroheme; sulfate; Spermidine; Serotonin; Succinate; Sucrose; sulfoacetate; Taurine; Tetrathionate; Thiamin; L-threonine; Thymidine; trimethylamine; Trimethylamine N-oxide; Trehalose; L-tryptophan; Tryptamine; thiosulfate(2-); tetradecanoate (n-C14:0); L-tyrosine; uracil; Uridine; L-valine; Xanthine; xanthosine; aldehydo-D-xylose; Xyloglucan; Zinc.

Genes: g.23117.CDS.1403, g.23117.CDS.4258, g.23117.CDS.1031, g.23117.CDS.2054, g.23117.CDS.2949, g.23117.CDS.1745, g.23117.CDS.1351, g.23117.CDS.993, g.23117.CDS.91, g.23117.CDS.4292, g.23117.CDS.1139, g.23117.CDS.4310, g.23117.CDS.2002, g.23117.CDS.2423, g.23117.CDS.246, g.23117.CDS.3190, g.23117.CDS.1100, g.23117.CDS.456, g.23117.CDS.603, g.23117.CDS.4092, g.23117.CDS.1673, g.23117.CDS.2666, g.23117.CDS.1903, g.23117.CDS.698, g.23117.CDS.430, g.23117.CDS.18, g.23117.CDS.524, g.23117.CDS.2927, g.23117.CDS.748, g.23117.CDS.655, g.23117.CDS.343, g.23117.CDS.3117, g.23117.CDS.551, g.23117.CDS.1380, g.23117.CDS.826, g.23117.CDS.20, g.23117.CDS.4216, g.23117.CDS.1767, g.23117.CDS.389, g.23117.CDS.1004, g.23117.CDS.1601, g.23117.CDS.133, g.23117.CDS.703, g.23117.CDS.1271, g.23117.CDS.2872, g.23117.CDS.799, g.23117.CDS.2277, g.23117.CDS.3582, g.23117.CDS.2748, g.23117.CDS.3102, g.23117.CDS.582, g.23117.CDS.156, g.23117.CDS.684, g.23117.CDS.4346, g.23117.CDS.885, g.23117.CDS.3449, g.23117.CDS.663, g.23117.CDS.96, g.23117.CDS.46, g.23117.CDS.1842, g.23117.CDS.2928, g.23117.CDS.1377, g.23117.CDS.212, g.23117.CDS.832, g.23117.CDS.2193, g.23117.CDS.1654, g.23117.CDS.432, g.23117.CDS.903, g.23117.CDS.673, g.23117.CDS.1336, g.23117.CDS.1788, g.23117.CDS.781, g.23117.CDS.1133, g.23117.CDS.69, g.23117.CDS.624, g.23117.CDS.8, g.23117.CDS.621, g.23117.CDS.813, g.23117.CDS.2947, g.23117.CDS.4, g.23117.CDS.1292, g.23117.CDS.3390, g.23117.CDS.1646, g.23117.CDS.388, g.23117.CDS.861, g.23117.CDS.3727, g.23117.CDS.16, g.23117.CDS.304, g.23117.CDS.609, g.23117.CDS.206, g.23117.CDS.243, g.23117.CDS.2832, g.23117.CDS.3305, g.23117.CDS.185, g.23117.CDS.1947, g.23117.CDS.4134, g.23117.CDS.74, g.23117.CDS.1280, g.23117.CDS.564, g.23117.CDS.1786, g.23117.CDS.1196, g.23117.CDS.863, g.23117.CDS.991, g.23117.CDS.1028, g.23117.CDS.480